# Intestinal immune network for IgA production - Nestor notabilis (Kea)
KEGG pathway nnt04672
Organism: Nestor notabilis (Kea) (Eukaryotes > Animals > Birds > Psittaciformes)
Derived from the reference map by orthology, which does not show that the pathway is active here.
Class: Organismal Systems > Immune system

## Interactions and regulation (reference wiring, genes placed by orthology)
- Key: -> activation, -| inhibition, => induced expression, =| repressed expression, --- binding, -+- dissociation, ..> indirect effect, -/- lost interaction, ... state change.
- 104407383 [CD80]/104402003 [CD86] -> CD28 (binding/association)
- TNFSF13B -> TNFRSF13B; TNFRSF13C (binding/association)
- CXCL12 --- CXCR4
- CD40LG -> CD40 (binding/association)
- 104408021 [ICOSLG] -> 104402377 [ICOS] (binding/association)
- IL15 --- 104406463 [IL15RA]

## Genes
- 104407383: T-lymphocyte activation antigen CD80-like [K05412]
- 104402003: T-lymphocyte activation antigen CD86-like [K05413]
- CD28 (104410397): T-cell-specific surface glycoprotein CD28 [K06470]
- IL4 (104407025): interleukin-4 [K05430]
- IL6 (104411997): LOW QUALITY PROTEIN: interleukin-6 [K05405]
- IL10 (104412614): interleukin-10 [K05443]
- TNFSF13B (104407862): tumor necrosis factor ligand superfamily member 13B [K05476]
- TNFRSF13B (104408034): tumor necrosis factor receptor superfamily member 13B [K05150]
- TNFRSF13C (104407629): tumor necrosis factor receptor superfamily member 13C [K05151]
- AICDA (104402025): single-stranded DNA cytosine deaminase [K10989; EC 3.5.4.38]
- CD40 (104411857): tumor necrosis factor receptor superfamily member 5 [K03160]
- CD40LG (104405584): CD40 ligand [K03161]
- 104402377: inducible T-cell costimulator-like [K06713]
- 104408021: ICOS ligand-like [K06710]
- CCR9 (104411567): C-C chemokine receptor type 9 [K04184]
- ITGA4 (104411070): LOW QUALITY PROTEIN: integrin alpha-4 [K06483]
- CXCL12 (104408654): stromal cell-derived factor 1 [K10031]
- CXCR4 (104405428): C-X-C chemokine receptor type 4 [K04189]
- MAP3K14 (104402159): mitogen-activated protein kinase kinase kinase 14 [K04466; EC 2.7.11.25]
- IL15 (104401679): interleukin-15 [K05433]
- 104406463: interleukin-15 receptor subunit alpha-like [K05074]
- 104412616: polymeric immunoglobulin receptor-like [K13073]
